Organism: Trochodendron aralioides
Source: MapMan bin assignment (PLAZA 5.0)

Genes assigned to this bin (3):
- TAR126G0001
- TAR633G0931
- TAR633G2650

MapMan bin: Phytohormone action > brassinosteroid > conjugation and degradation > steroid sulphotransferase
Identifier: 11.3.3.1
Parent bin: Phytohormone action > brassinosteroid > conjugation and degradation
